EMBL GEMs Arcticibacter svalbardensis MN12 7: Arginine and proline metabolism
Organism: Arcticibacter svalbardensis MN12 7
26 reactions and 24 genes.
The model file names no subsystems; reactions are grouped by the subsystem or pathway that their identifiers have in BiGG, VMH, KEGG or MetaCyc, so a group may be only a fragment of its pathway.

reaction | equation | compartment | EC | gene rule | PMID
ABTA: 4-aminobutyrate transaminase | 4-Aminobutanoate + 2-Oxoglutarate -> L-Glutamate + Succinic semialdehyde | cytosol | 2.6.1.19 | WP_040300803.1 | -
ACGS: N-acetylglutamate synthase | Acetyl-CoA + L-Glutamate -> N-Acetyl-L-glutamate + Coenzyme A + H+ | cytosol | 2.3.1.1 | - | -
ACGK: Acetylglutamate kinase | N-Acetyl-L-glutamate + ATP -> N-Acetyl-L-glutamyl 5-phosphate + ADP | cytosol | 2.7.2.8 | WP_016195320.1 | -
AGPR: N-acetyl-g-glutamyl-phosphate reductase | N-Acetyl-L-glutamate 5-semialdehyde + Nicotinamide adenine dinucleotide phosphate + Phosphate <-> N-Acetyl-L-glutamyl 5-phosphate + H+ + Nicotinamide adenine dinucleotide phosphate - reduced | cytosol | 1.2.1.38 | WP_016195323.1 | -
ACOTA: Acetylornithine transaminase | N2-Acetyl-L-ornithine + 2-Oxoglutarate <-> N-Acetyl-L-glutamate 5-semialdehyde + L-Glutamate | cytosol | 2.6.1.11 | WP_016195322.1 or WP_016197519.1 | -
NACODA: N-acetylornithine deacetylase | N-Acetyl-L-glutamate 5-semialdehyde + H2O -> Acetate + L-Glutamate 5-semialdehyde | cytosol | - | WP_016195318.1 | -
G5SADs: L-glutamate 5-semialdehyde dehydratase (spontaneous) | L-Glutamate 5-semialdehyde -> 1-Pyrroline-5-carboxylate + H+ + H2O | cytosol | - | none (spontaneous) | -
P5CD: 1-pyrroline-5-carboxylate dehydrogenase | 1-Pyrroline-5-carboxylate + 2 H2O + Nicotinamide adenine dinucleotide -> L-Glutamate + H+ + Nicotinamide adenine dinucleotide - reduced | cytosol | 1.5.1.12 | WP_016195555.1 or WP_016196595.1 | -
GLU5K: Glutamate 5-kinase | ATP + L-Glutamate -> ADP + L-Glutamate 5-phosphate | cytosol | 2.7.2.11 | WP_016196351.1 | -
G5SD: Glutamate-5-semialdehyde dehydrogenase | L-Glutamate 5-phosphate + H+ + Nicotinamide adenine dinucleotide phosphate - reduced -> L-Glutamate 5-semialdehyde + Nicotinamide adenine dinucleotide phosphate + Phosphate | cytosol | 1.2.1.41 | WP_016196352.1 | -
G5SD2: Glutamate 5 semialdehyde dehydrogenase | L-Glutamate 5-phosphate + H+ + Nicotinamide adenine dinucleotide - reduced -> L-Glutamate 5-semialdehyde + Nicotinamide adenine dinucleotide + Phosphate | cytosol | 1.2.1.41 | WP_016196352.1 | -
P5CR: Pyrroline-5-carboxylate reductase | 1-Pyrroline-5-carboxylate + 2 H+ + Nicotinamide adenine dinucleotide phosphate - reduced -> Nicotinamide adenine dinucleotide phosphate + L-Proline | cytosol | 1.5.1.2 | WP_016195319.1 | -
PROD2: Proline dehydrogenase | Flavin adenine dinucleotide oxidized + L-Proline -> 1-Pyrroline-5-carboxylate + Flavin adenine dinucleotide reduced + H+ | cytosol | 1.5.99.8 | WP_016195555.1 | -
P5CRx: Pyrroline-5-carboxylate reductase(nadh) | 1-Pyrroline-5-carboxylate + 2 H+ + Nicotinamide adenine dinucleotide - reduced -> Nicotinamide adenine dinucleotide + L-Proline | cytosol | 1.5.99.8 | WP_016195319.1 | -
SSALx: Succinate-semialdehyde dehydrogenase (NAD) | H2O + Nicotinamide adenine dinucleotide + Succinic semialdehyde -> 2 H+ + Nicotinamide adenine dinucleotide - reduced + Succinate | cytosol | 1.2.1.24 | WP_016194421.1 or WP_016195007.1 or WP_016196759.1 | -
SSALy: Succinate-semialdehyde dehydrogenase (NADP) | H2O + Nicotinamide adenine dinucleotide phosphate + Succinic semialdehyde -> 2 H+ + Nicotinamide adenine dinucleotide phosphate - reduced + Succinate | cytosol | 1.2.1.79 | WP_016194421.1 or WP_016195007.1 | -
ACODA: Acetylornithine deacetylase | N2-Acetyl-L-ornithine + H2O -> Acetate + Ornithine | cytosol | 3.5.1.16 | WP_016195318.1 | -
OCBT: Ornithine carbamoyltransferase | Carbamoyl phosphate + Ornithine <-> L-Citrulline + H+ + Phosphate | cytosol | 2.1.3.3 | WP_016195321.1 | -
ARGSS: Argininosuccinate synthase | L-Aspartate + ATP + L-Citrulline -> AMP + N(omega)-(L-Arginino)succinate + H+ + Diphosphate | cytosol | 6.3.4.5 | WP_016195317.1 or WP_016195324.1 | -
ARGSL: Argininosuccinate lyase | N(omega)-(L-Arginino)succinate <-> L-Arginine + Fumarate | cytosol | 4.3.2.1 | WP_016195317.1 | -
ARGDC: Arginine decarboxylase | L-Arginine + H+ -> Agmatine + CO2 | cytosol | 4.1.1.19 | WP_016195833.1 | -
AGMT: Agmatinase | Agmatine + H2O -> Putrescine + Urea | cytosol | 3.5.3.11 | WP_016193694.1 | -
PTRCTA: Putrescine Transaminase | 2-Oxoglutarate + Putrescine -> 4-Aminobutanal + L-Glutamate | cytosol | 2.6.1.82 | WP_016197519.1 | -
ORNTA: Ornithine transaminase | 2-Oxoglutarate + Ornithine -> L-Glutamate + L-Glutamate 5-semialdehyde | cytosol | 2.6.1.13 | WP_016194307.1 or WP_016197519.1 | -
AMPTASEPG: Aminopeptidase (pro-gly) | H2O + L-Prolinylglycine -> Glycine + L-Proline | cytosol | - | WP_016196661.1 or WP_016196726.1 | -
CBPS: Carbamoyl-phosphate synthase (glutamine-hydrolysing) | 2 ATP + L-Glutamine + H2O + Bicarbonate -> 2 ADP + Carbamoyl phosphate + L-Glutamate + 2 H+ + Phosphate | cytosol | 6.3.5.5 | WP_016195334.1 or WP_016195484.1 or (WP_016195334.1 and WP_016195484.1) | -